L-homocysteine biosynthesis in Sitophilus oryzae

Class: Amino-acid biosynthesis. Proteins placed by automatic annotation (unreviewed entries).

Sub-pathway: L-homocysteine from S-adenosyl-L-homocysteine
Step 1 of 1: adenosylhomocysteinase (EC 3.13.2.1). Genes: LOC115876708 (A0A6J2XAY6), LOC115891513 (A0A6J2YX75)
  S-adenosyl-L-homocysteine + H2O = L-homocysteine + adenosine [RHEA:21708]
